Organism: Cyphellophora europaea CBS 101466. Proteins placed by automatic annotation (unreviewed entries).

Member: 4-hydroxybenzoate polyprenyltransferase (EC 2.5.1.39). Genes: HMPREF1541_08656 (W2RKY9)
  an all-trans-polyprenyl diphosphate + 4-hydroxybenzoate = a 4-hydroxy-3-(all-trans-polyprenyl)benzoate + diphosphate [RHEA:44504]

Pathway: terpenoid biosynthesis (secondary metabolite biosynthesis) in Cyphellophora europaea CBS 101466.
